# Folate biosynthesis - Luteimonas sp. JM171
KEGG pathway luj00790
Organism: Luteimonas sp. JM171 (Prokaryotes > Bacteria > other Gammaproteobacteria > Luteimonas)
Derived from the reference map by orthology, which does not show that the pathway is active here.
Only part of this genome's gene assignments is listed here.
Class: Metabolism > Metabolism of cofactors and vitamins

## Reactions
* 7,8-Dihydroneopterin 3'-triphosphate => 7,8-Dihydroneopterin. 7,8-Dihydroneopterin 3'-triphosphate + 3 H2O <=> 7,8-Dihydroneopterin + 3 Orthophosphate (R04620, EC 3.1.3.1). Catalysed by alkaline phosphatase: BGP89_08290.
* GTP => 2,5-Diamino-6-(5-phospho-D-ribosylamino)pyrimidin-4(3H)-one. GTP + 4 H2O <=> Formate + 2,5-Diamino-6-(5-phospho-D-ribosylamino)pyrimidin-4(3H)-one + 2 Orthophosphate (R00425, EC 3.5.4.25). Catalysed by 3,4-dihydroxy 2-butanone 4-phosphate synthase / GTP cyclohydrolase II: BGP89_01875.
* Molybdopterin => Adenylated molybdopterin. ATP + Molybdopterin <=> Diphosphate + Adenylated molybdopterin (R09726, EC 2.7.7.75). Catalysed by molybdopterin adenylyltransferase: BGP89_00990.
